lipoate biosynthesis and incorporation I

Organism: Chromochloris zofingiensis
Source: CzofingiensisCyc enzyme list, placed on PMN pathways by enzyme name (computationally predicted pathway/genome database)

Reaction steps:
1. an octanoyl-[acp] + a [lipoyl-carrier protein]-L-lysine => a [lipoyl-carrier protein] N6-octanoyl-L-lysine + a soluble [acyl-carrier protein] + H+ (EC 2.3.1.181; RXN0-947)
   enzyme: octanoyl transferase, encoded by Cz19g04210, Cz12g19110
2. 2 S-adenosyl-L-methionine + a [lipoyl-carrier protein] N6-octanoyl-L-lysine + an [Fe-S] cluster scaffold protein carrying a [4Fe-4S]+2 cluster + 6 H+ + 2 reduced ferredoxin [iron-sulfur] cluster => a [lipoyl-carrier protein]-N6-[(R)-dihydrolipoyl]-L-lysine + 2 5'-deoxyadenosine + 2 L-methionine + an [Fe-S] cluster scaffold protein + 2 S2- + 4 Fe2+ + 2 oxidized ferredoxin [iron-sulfur] cluster (EC 2.8.1.8; RXN0-949)
   enzyme: lipoyl synthase, encoded by Cz06g02100, Cz06g25210

Genes (4): Cz19g04210, Cz12g19110, Cz06g02100, Cz06g25210

Identifier: PWY0-501
Pathway class: Lipoate Biosynthesis and Salvage
Linked pathways: an octanoyl-[acp] -> palmitate biosynthesis II (bacteria and plants); an octanoyl-[acp] -> palmitate biosynthesis II (bacteria and plants)
Evidence in the reference record: experimental

Summary (from the reference record of this pathway):
In Arabidopsis, elements of the pathway for lipoate biosynthesis appear to be present in both chloroplasts and mitochondria [PMID 12062419]. Lipoate synthase is found in both of these organelles [PMID 9808738, 12062419]. There is also evidence that octanoyl-ACP is produced in spinach [PMID 1988450] and pea [PMID 10671542].
